# Yap1
Organism: Mus musculus (translated from human by orthology)
Modification: phosphorylation
Evidence: text mining, prediction, high-throughput screens or automatic expansion of pathway diagrams; not curated as such by hand; the effect may be indirect
Protein name: Transcriptional coactivator YAP1

Proteins and sites reported downstream:
Anxa2: Tyr24 [REACH; PMID 33941853]
Stat3: Tyr704 [REACH; PMID 34463254]; Tyr705 [REACH; PMID 34463254]
Yap1: Ser112 [REACH, Sparser; PMID 25601544, 30618636, 31717606, 33568044, 34058200]; Ser366 [Sparser; PMID 29415512]; Ser382 [REACH, Sparser; PMID 29415512, 33568044]; Tyr392 [REACH; PMID 35015027]; Ser399 [REACH, Sparser; PMID 29415512, 33568044]